A KEGG organism pathway
Organism: Syngnathus scovelli (Gulf pipefish) (Eukaryotes > Animals > Fishes > other Teleostei)
The steps and any description are KEGG's general ones. This genome's genes are matched to them by orthology.

## Genes
  zgc:153031 (125970057): zgc:153031 [K00287; EC 1.5.1.3]
  dhfr (125993658): dihydrofolate reductase isoform X1 [K00287; EC 1.5.1.3]
  mthfd1b (125980541): C-1-tetrahydrofolate synthase, cytoplasmic [K00288; EC 1.5.1.5, 3.5.4.9, 6.3.4.3]
  bhmt (125979297): betaine--homocysteine S-methyltransferase 1 [K00544; EC 2.1.1.5]
  125994694: betaine--homocysteine S-methyltransferase 1-like [K00544; EC 2.1.1.5]
  zgc:172121 (125970792): homocysteine S-methyltransferase YbgG [K00547; EC 2.1.1.10]
  mtr (125990974): methionine synthase [K00548; EC 2.1.1.13]
  tyms (125985888): thymidylate synthase [K00560; EC 2.1.1.45]
  shmt2 (125976812): serine hydroxymethyltransferase, mitochondrial [K00600; EC 2.1.2.1]
  shmt1 (125983142): serine hydroxymethyltransferase, cytosolic [K00600; EC 2.1.2.1]
  fpgs (125979812): folylpolyglutamate synthase, mitochondrial isoform X1 [K01930; EC 6.3.2.17]
  mthfs (125967797): 5,10-methenyltetrahydrofolate synthetase (5-formyltetrahydrofolate cyclo-ligase) [K01934; EC 6.3.3.2]
  abcc6a (125969030): multidrug resistance-associated protein 1 [K05665; EC 7.6.2.3]
  125979368: multidrug resistance-associated protein 1-like isoform X1 [K05665; EC 7.6.2.3]
  abcc1 (125983970): multidrug resistance-associated protein 1 isoform X1 [K05665; EC 7.6.2.3]
  abcc2 (125978628): ATP-binding cassette, subfamily C (CFTR/MRP), member 2 [K05666]
  abcc3 (125991068): ATP-binding cassette, subfamily C (CFTR/MRP), member 3 [K05667]
  wu:fb13g09 (125984515): ATP-binding cassette, subfamily C (CFTR/MRP), member 5 [K05668]
  125989285: ATP-binding cassette sub-family C member 4 isoform X1 [K05673]
  abcg2b (125968695): broad substrate specificity ATP-binding cassette transporter ABCG2b isoform X1 [K05681]
  abcg2d (125968857): broad substrate specificity ATP-binding cassette transporter ABCG2d isoform X1 [K05681]
  abcg2a (125992200): broad substrate specificity ATP-binding cassette transporter ABCG2 isoform X1 [K05681]
  slc22a6l (125982559): MFS transporter, OCT family, solute carrier family 22 (organic anion transporter), member 6 [K08203]
  folr (125972761): folate receptor [K13649]
  rtbdn (125984163): retbindin [K13649]
  slco2b1 (125982313): solute carrier organic anion transporter family, member 2B [K14352]
  slc19a1 (125987932): solute carrier family 19 (folate transporter), member 1 [K14609]
  slc46a1 (125972747): MFS transporter, PCFT/HCP family, solute carrier family 46 (folate transporter), member 1 [K14613]
  mthfr (125987776): methylenetetrahydrofolate reductase [K25004; EC 1.5.1.53]

This pathway is Folate transport and metabolism - Syngnathus scovelli (Gulf pipefish).
KEGG pathway sscv04981
Class: Organismal Systems > Digestive system
